EMBL GEMs Chlamydia trachomatis D UW 3 CX: genome-scale metabolic model of Chlamydia trachomatis D UW 3 CX
Built automatically with CarveMe from the RefSeq genome (Machado et al. 2018, PMID 30192979).

The model has 878 reactions, 729 metabolites and 184 genes. Metabolites by compartment: cytosol 508, periplasm 113, extracellular space 108.
The model file names no subsystems; reactions are grouped by the subsystem or pathway that their identifiers have in BiGG, VMH, KEGG or MetaCyc, so a group may be only a fragment of its pathway.

Subsystems (reactions, genes):
- Glycerophospholipid metabolism: 117, 12
- Exchange and demand reactions: 106, 0
- Cell Envelope Biosynthesis: 92, 19
- Transport, Inner Membrane: 74, 10
- Nucleotide Salvage Pathway: 56, 16
- Cofactor and Prosthetic Group Biosynthesis: 51, 31
- Transport, Outer Membrane Porin: 48, 1
- Transport: 44, 22
- Transport, extracellular: 24, 4
- Glycolysis / Gluconeogenesis: 21, 16
- Lipopolysaccharide Biosynthesis / Recycling: 19, 11
- Alternate Carbon Metabolism: 17, 6
- Membrane Lipid Metabolism: 14, 7
- Purine and Pyrimidine Biosynthesis: 13, 3
- Tyrosine, Tryptophan, and Phenylalanine Metabolism: 13, 10
- Inorganic Ion Transport and Metabolism: 11, 2
- Threonine and Lysine Metabolism: 10, 4
- Pentose phosphate pathway: 10, 8
- Cysteine Metabolism: 9, 8
- Membrane Metabolism: 9, 0
- Fatty Acid Metabolism: 8, 0
- 4 hydroxyphenylacetate catabolism: 6, 1
- Transport, Outer Membrane: 6, 1
- Folate Metabolism: 6, 1
- Reactions with no subsystem: 5, 3
- Methionine Metabolism: 4, 0
- Aromatic Compound degradation: 4, 0
- Glycine and Serine Metabolism: 4, 2
- Citric Acid Cycle: 4, 4
- Valine, leucine, and isoleucine metabolism: 4, 2
- Riboflavin metabolism: 3, 2
- Nucleotide Metabolism: 3, 3
- Arginine and proline metabolism: 3, 2
- Nitrogen metabolism: 3, 0
- Vitamins and Cofactor Biosynthesis: 3, 2
- Oxidative Phosphorylation: 3, 4
- Glycine, serine, alanine, and threonine metabolism: 3, 1
- NAD Metabolism: 3, 2
- Nucleotides and nucleic acids: 2, 0
- Alanine and Aspartate Metabolism: 2, 3
- Pyrimidine metabolism: 2, 1
- Folate biosynthesis: 2, 1
- Lysine metabolism: 2, 1
- Energy Metabolism: 2, 0
- Biomass and maintenance functions: 2, 2
- Gluconeogenesis: 2, 1
- Tyrosine metabolism: 1, 0
- Nucleotides: 1, 0
- IMP Biosynthesis: 1, 0
- ARG transport: 1, 1
- Purine metabolism: 1, 0
- Lysine biosynthesis: 1, 1
- Fatty acid synthesis: 1, 0
- Fructose and mannose metabolism: 1, 0
- Glycine, serine and threonine metabolism: 1, 0
- One carbon pool by folate: 1, 0
- Putative Transporters: 1, 1
- Glutamate metabolism: 1, 1
- Butanoate metabolism: 1, 0
- Amino Acid Metabolism: 1, 1
- Starch and sucrose metabolism: 1, 1
- Polyprenyl Metabolism: 1, 0
- Inositol phosphate metabolism: 1, 0
- Nitrite metabolism: 1, 1
- Photorespiration/Glyoxylate Degredation: 1, 0
- TCA cycle: 1, 1
- Anaplerotic Reactions: 1, 1
- Propanoate metabolism: 1, 0
- Respiration: 1, 0
- Histidine metabolism: 1, 0
- Pentose and glucuronate interconversions: 1, 0
- Oxidoreduction of electron transfer metabolites: 1, 0
- Pyruvate metabolism: 1, 0
- Phosphate and sulfur: 1, 1
- Aromatic Compounds Degradation, Toluene Pathway: 1, 0

Biomass reaction Biomass reaction: 0.000215957 10-Formyltetrahydrofolate + 0.497466 L-Alanine + 0.000215957 S-Adenosyl-L-methionine + 0.286451 L-Arginine + 0.233442 L-Asparagine + 0.233442 L-Aspartate + 52.4155 ATP + 0.00504062 Calcium + 0.00504062 Chloride + 0.000557809 Coenzyme A + 9.68419e-05 Co2+ + 0.129292 CTP + 0.000686609 Cu2+ + 0.0886878 L-Cysteine + 0.0253397 DATP + 0.0261638 DCTP + 0.0261638 DGTP + 0.0253397 DTTP + 0.000215957 Flavin adenine dinucleotide oxidized + 0.00650293 Fe2+ + 0.00756142 Fe3+ + 0.254849 L-Glutamine + 0.254849 L-Glutamate + 0.59329 Glycine + 0.208303 GTP + 47.0666 H2O + 0.0917461 L-Histidine + 0.281354 L-Isoleucine + 0.189029 Potassium + 0.436303 L-Leucine + 0.332324 L-Lysine + 0.148832 L-Methionine + 0.00840103 Magnesium + 0.000215957 5,10-Methylenetetrahydrofolate + 0.000669178 Mn2+ + 9.68419e-05 Menaquinol 8 + 0.00177318 Nicotinamide adenine dinucleotide + 0.000432883 Nicotinamide adenine dinucleotide phosphate + 0.179414 L-Phenylalanine + 0.214074 L-Proline + 0.000215957 Pyridoxal 5'-phosphate + 0.000215957 Riboflavin + 0.208977 L-Serine + 0.004201 Sulfate + 0.000215957 5,6,7,8-Tetrahydrofolate + 0.000215957 Thiamine diphosphate + 0.245675 L-Threonine + 0.0550478 L-Tryptophan + 0.133541 L-Tyrosine + 0.0968419 Undecaprenyl-diphospho-N-acetylmuramoyl-(N-acetylglucosamine)-L-ala-D-glu-meso-2,6-diaminopimeloyl-D-ala-D-ala + 0.139553 UTP + 0.409798 L-Valine + 0.000330231 Zinc => 52.2462 ADP + 52.2462 H+ + 52.242 Phosphate + 0.749462 Diphosphate